Methylerythritol phosphate pathway

Organism: Oryza longistaminata
Source: Plant Reactome R-OLO-1119464; GO: isopentenyl diphosphate biosynthetic process, methylerythritol phosphate pathway (GO:0019288)

Inferred computationally, by protein orthology, from the curated rice pathway; names of forms and residue numbers follow that pathway's proteins.

Parent pathway: Cofactor biosyntheses

Steps, following the curated links (steps without a link are placed after those that make their inputs):

Reaction 1: 1-deoxy-D-xylulose-5-phosphate synthase
Equation: GA3P + PYR => 1-deoxy-D-xylulose 5-phosphate + CO2
Compartment: plastid stroma
Catalyst: 1-deoxy-D-xylulose-5-phosphate synthase, 1-deoxy-D-xylulose-5-phosphate synthase activity (EC 2.2.1.7)
Where:
  GA3P = D-glyceraldehyde 3-phosphate(2-)
  PYR = pyruvate
  1-deoxy-D-xylulose-5-phosphate synthase = any of KN538753.1_FG054, KN539267.1_FG003

Reaction 2: 2-C-methyl-D-erythritol-4-phosphate+NADP+->1-deoxy-D-xylulose 5-phosphate+NADPH
Equation: 1-deoxy-D-xylulose 5-phosphate + NADPH => 2-C-methyl-D-erythritol-4-phosphate + NADP+
Compartment: plastid stroma
Catalyst: KN538831.1_FG021, 1-deoxy-D-xylulose-5-phosphate reductoisomerase activity (EC 1.1.1.267)
Where:
  2-C-methyl-D-erythritol-4-phosphate = 2-C-methyl-D-erythritol 4-(dihydrogen phosphate)
Follows, from another pathway: 1-deoxy-D-xylulose-5-phosphate synthase (in Pyridoxal 5'-phosphate biosynthesis)
Next: step 3

Reaction 3: 2-C-methyl-D-erythritol 4-phosphate cytidylyltransferase
Equation: 2-C-methyl-D-erythritol-4-phosphate + CTP => 4-(cytidine 5'-diphospho)-2-C-methyl-D-erythritol + PPi
Compartment: plastid stroma
Catalyst: KN538915.1_FG010, 2-C-methyl-D-erythritol 4-phosphate cytidylyltransferase activity (EC 2.7.7.60)
Where:
  4-(cytidine 5'-diphospho)-2-C-methyl-D-erythritol = 4-CDP-2-C-methyl-D-erythritol
Next: step 4

Reaction 4: 4-(cytidine 5'-diphospho)-2-C-methyl-D-erythritol kinase
Equation: 4-(cytidine 5'-diphospho)-2-C-methyl-D-erythritol + ATP => 2-phospho-4-(cytidine 5'-diphospho)-2-C-methyl-D-erythritol + ADP
Compartment: plastid stroma
Catalyst: KN539681.1_FG004, 4-(cytidine 5'-diphospho)-2-C-methyl-D-erythritol kinase activity (EC 2.7.1.148)
Where:
  2-phospho-4-(cytidine 5'-diphospho)-2-C-methyl-D-erythritol = 4-CDP-2-C-methyl-D-erythritol 2-phosphate
Next: step 5

Reaction 5: 2-C-methyl-D-erythritol 2,4-cyclodiphosphate synthase
Equation: 2-phospho-4-(cytidine 5'-diphospho)-2-C-methyl-D-erythritol => 2-C-methyl-D-erythritol-2,4-cyclodiphosphate + cytidine 5'-monophosphate
Compartment: plastid stroma
Catalyst: KN538742.1_FG006, 2-C-methyl-D-erythritol 2,4-cyclodiphosphate synthase activity (EC 4.6.1.12)
Where:
  2-C-methyl-D-erythritol-2,4-cyclodiphosphate = 2-C-methyl-D-erythritol 2,4-cyclic diphosphate
Next: step 6

Reaction 6: 1-hydroxy-2-methyl-2-(E)-butenyl 4-diphosphate+H2O+a protein disulfide->2-C-methyl-D-erythritol-2,4-cyclodiphosphate+a protein dithiol
Equation: 2-C-methyl-D-erythritol-2,4-cyclodiphosphate + a protein dithiol => 1-hydroxy-2-methyl-2-(E)-butenyl 4-diphosphate + a protein disulfide + H2O
Compartment: plastid stroma
Catalyst: KN539183.1_FG015, oxidoreductase activity, acting on CH or CH2 groups, disulfide as acceptor (EC 1.17.4)
Where:
  a protein dithiol = protein dithiol
  1-hydroxy-2-methyl-2-(E)-butenyl 4-diphosphate = (2E)-4-hydroxy-3-methylbut-2-en-1-yl diphosphate
  a protein disulfide = protein disulfide

Reaction 7: 1-hydroxy-2-methyl-2-(E)-butenyl 4-diphosphate+NAD(P)H+H+->delta3-isopentenyl-PP+NAD(P)++H2O
Equation: 1-hydroxy-2-methyl-2-(E)-butenyl 4-diphosphate + NAD(P)H + H+ => IPPP + H2O + NAD(P)+
Compartment: plastid stroma
Catalyst: KN539008.1_FG003, 4-hydroxy-3-methylbut-2-enyl diphosphate reductase activity (EC 1.17.7.4)
Where:
  NAD(P)H = any of NADH, NADPH
  IPPP = isopentenyl diphosphate(3-)
  NAD(P)+ = any of NAD+, NADP+
Next: step 8
Leads on, in another pathway, to: isopentenyl-diphosphate delta-isomerase (in Mevalonate pathway)

Reaction 8: Isopentenyl-diphosphate delta-isomerase
Equation: IPPP => DMAPP
Compartment: plastid stroma
Where:
  DMAPP = prenyl diphosphate
Follows, from another pathway: diphosphomevalonate decarboxylase (in Mevalonate pathway)

Reaction 9: 1-hydroxy-2-methyl-2-(E)-butenyl 4-diphosphate+NAD(P)H+H+->dimethylallyl-PP+NAD(P)++H2O
Equation: 1-hydroxy-2-methyl-2-(E)-butenyl 4-diphosphate + NAD(P)H + H+ => DMAPP + NAD(P)+ + H2O
Compartment: plastid stroma
Catalyst: KN539008.1_FG003, 4-hydroxy-3-methylbut-2-enyl diphosphate reductase activity (EC 1.17.7.4)

Participating genes (8): KN538742.1_FG006, KN538753.1_FG054, KN538831.1_FG021, KN538915.1_FG010, KN539008.1_FG003, KN539183.1_FG015, KN539267.1_FG003, KN539681.1_FG004